Multi-process regulation > G-protein-dependent signalling > heterotrimeric G-protein complex
Panicum hallii, MapMan bin assignment (PLAZA 5.0)

Identifier: 27.9.2
Parent bin: Multi-process regulation > G-protein-dependent signalling
Child terms with annotated genes: Multi-process regulation > G-protein-dependent signalling > heterotrimeric G-protein complex > canonical component alpha (GPA) (1); Multi-process regulation > G-protein-dependent signalling > heterotrimeric G-protein complex > non-canonical component alpha (XLG) (5); Multi-process regulation > G-protein-dependent signalling > heterotrimeric G-protein complex > component beta (1); Multi-process regulation > G-protein-dependent signalling > heterotrimeric G-protein complex > component gamma (5)

Multi-process regulation > G-protein-dependent signalling > heterotrimeric G-protein complex > canonical component alpha (GPA) (1):
Pahal.9G583900

Multi-process regulation > G-protein-dependent signalling > heterotrimeric G-protein complex > non-canonical component alpha (XLG) (5):
- Pahal.1G002600
- Pahal.3G482200
- Pahal.3G484100
- Pahal.4G351300
- Pahal.9G355500

Multi-process regulation > G-protein-dependent signalling > heterotrimeric G-protein complex > component beta (1):
Pahal.9G140800

Multi-process regulation > G-protein-dependent signalling > heterotrimeric G-protein complex > component gamma (5):
Pahal.1G030200, Pahal.2G280500, Pahal.6G226500, Pahal.9G159800, Pahal.9G434900
